TRNA-queuosine biosynthesis in Achromobacter dolens

Class: tRNA modification. Proteins placed by automatic annotation (unreviewed entries).

Member: preQ1 synthase (EC 1.7.1.13). Genes: queF (LMG26841_00082, A0A6S7D954)
  7-aminomethyl-7-carbaguanine + 2 NADP(+) = 7-cyano-7-carbaguanine + 2 NADPH + 3 H(+) [RHEA:13409]
Member: tRNA-guanosine(34) preQ1 transglycosylase (EC 2.4.2.29). Genes: tgt (LMG26841_02841, A0A6S7CWL5)
  7-aminomethyl-7-carbaguanine + guanosine(34) in tRNA = 7-aminomethyl-7-carbaguanosine(34) in tRNA + guanine [RHEA:24104]
Member: S-adenosylmethionine:tRNA ribosyltransferase-isomerase (EC 2.4.99.17). Genes: queA (LMG26841_02842, A0A6S7CX98)
  7-aminomethyl-7-carbaguanosine(34) in tRNA + S-adenosyl-L-methionine = epoxyqueuosine(34) in tRNA + adenine + L-methionine + 2 H(+) [RHEA:32155]
Member: epoxyqueuosine reductase (EC 1.17.99.6). Genes: queH (LMG26841_03409, A0A6S7D6I8)
  epoxyqueuosine(34) in tRNA + AH2 = queuosine(34) in tRNA + A + H2O [RHEA:32159]
